Pathway: Phosphonate and phosphinate metabolism - Sulfitobacter dubius
KEGG pathway sdub00440
Organism: Sulfitobacter dubius (Prokaryotes > Bacteria > Alphaproteobacteria > Sulfitobacter)
Derived from the reference map by orthology, which does not show that the pathway is active here.
Only part of this genome's gene assignments is listed here.
Class: Metabolism > Metabolism of other amino acids

Reactions:
* Methylphosphonate => alpha-D-Ribose 1-methylphosphonate 5-triphosphate. ATP + Methylphosphonate <=> alpha-D-Ribose 1-methylphosphonate 5-triphosphate + Adenine (R10185, EC 2.7.8.37). Catalysed by alpha-D-ribose 1-methylphosphonate 5-triphosphate synthase subunit PhnL: phnL (R1T39_15260); alpha-D-ribose 1-methylphosphonate 5-triphosphate synthase subunit PhnH: phnH (R1T39_15280); alpha-D-ribose 1-methylphosphonate 5-triphosphate synthase subunit PhnG: phnG (R1T39_15285).
